Organism: Tarenaya hassleriana
Source: SpiderflowerCyc enzyme list, placed on PMN pathways by enzyme name (computationally predicted pathway/genome database)

Steps:
1. L-quinate + (E)-4-coumaroyl-CoA => trans-5-O-(4-coumaroyl)-D-quinate + coenzyme A (EC 2.3.1.133)
   no enzyme is linked to this step in the database
2. shikimate + (E)-4-coumaroyl-CoA => 4-coumaroylshikimate + coenzyme A (EC 2.3.1.133)
   enzyme: shikimate O-hydroxycinnamoyltransferase, encoded by LOC104816215, LOC104816859, LOC104817818, LOC104820492, LOC104821386, LOC104804487, LOC104827226, LOC104810076
3. 4-coumaroylshikimate + NADPH + dioxygen + H+ => 5-O-caffeoylshikimate + NADP+ + H2O (EC 1.14.13.36)
   enzyme: p-coumaroyl ester 3'-hydroxylase, encoded by LOC104803227
4. 5-O-caffeoylshikimate + coenzyme A => (E)-caffeoyl-CoA + shikimate (EC 2.3.1)
   enzyme: caffeoyl-CoA:shikimate O-(hydroxycinnamoyl)transferase, encoded by LOC104807967
5. H+ + trans-5-O-(4-coumaroyl)-D-quinate + dioxygen + NADPH => chlorogenate + H2O + NADP+ (EC 1.14.13.36)
   enzyme: trans-5-O-(4-coumaroyl)-D-quinate,NADPH:oxygen oxidoreductase (3-hydroxylating), encoded by LOC104803227
   follows step 1
6. chlorogenate + coenzyme A <=> (E)-caffeoyl-CoA + L-quinate (EC 2.3.1)
   no enzyme is linked to this step in the database
7. S-adenosyl-L-methionine + (E)-caffeoyl-CoA => H+ + feruloyl-CoA + S-adenosyl-L-homocysteine (EC 2.1.1.104)
   enzyme: caffeoyl-CoA O-methyltransferase, encoded by LOC104811735, LOC104819570, LOC104825058, LOC104802110, LOC104804378, LOC104807886
   follows step 4

Genes (16): LOC104816215, LOC104816859, LOC104817818, LOC104820492, LOC104821386, LOC104804487, LOC104827226, LOC104810076, LOC104803227, LOC104807967, LOC104811735, LOC104819570, LOC104825058, LOC104802110, LOC104804378, LOC104807886

Pathway name: chlorogenic acid biosynthesis I

Identifier: PWY-6039
Pathway class: Cinnamate Biosynthesis
Linked pathways: (E)-4-coumaroyl-CoA -> phenylpropanoid biosynthesis, initial reactions
Evidence in the reference record: computational

Summary (from the reference record of this pathway):
Chlorogenic acids (CGAs) are a group of soluble phenolic compounds that are produced by a variety of plants, including Coffea canephora (robusta coffee). CGAs include esters formed between certain hydroxycinnamic acids and quinate or its derivative shikimate. The most common CGA compound is 5-caffeoylquinate (5-CQA) [PMID 17333503]. Other main groups of CGAs identified in green coffee beans include other CQA isomers, as well as dicaffeoylquinic and feruloylquinic acid isomers [PMID 12861362]. CGAs fulfil various physiological roles in plants. For example, they are known to be involved in the protection of plants from abiotic stresses such as UV damage and in increased resistance to bacterial infections [PMID 15107863]. Biosynthesis of 5-CQA can be catalyzed by the cytochrome P450 enzyme, CYP98A36. However, that enzyme can only hydroxylate the chlorogenic acid precursor 4-coumaroyl quinate. Another enzyme, CYP98A35, is able to metabolize both 4-coumaroyl quinate and 4-coumaroylshikimate with the same efficiency. CGA biosynthesis and accumulation occurred mainly in the shoot tip and in the phloem of the vascular bundles. The biosynthetic activity of chlorogenic acids was clearly reduced in ripening and ripe seeds, especially in Coffea canephora [PMID 18069248]. An alternate pathway for CGA biosynthesis is described in chlorogenic acid biosynthesis II.
